Sphingolipid metabolism - Apodemus sylvaticus (European woodmouse)
KEGG pathway asyl00600
Organism: Apodemus sylvaticus (European woodmouse) (Eukaryotes > Animals > Mammals > Rodents)
Genes are placed on KEGG's reference pathway by orthology. The organism may not use every step.
Class: Metabolism > Lipid metabolism

## Sphingosine biosynthesis (module M00099, complete in this genome)
1) Palmitoyl-CoA => 3-Dehydrosphinganine. Palmitoyl-CoA + L-Serine <=> 3-Dehydrosphinganine + CoA + CO2 (R01281, EC 2.3.1.50). Catalysed by serine palmitoyltransferase: Sptlc1 (127664701), Sptlc3 (127684593), Sptlc2 (127687066).
2) 3-Dehydrosphinganine => Sphinganine. Sphinganine + NADP+ <=> 3-Dehydrosphinganine + NADPH + H+ (R02978, EC 1.1.1.102). Catalysed by 3-dehydrosphinganine reductase: Kdsr (127697332).
3) Sphinganine => Dihydroceramide. Acyl-CoA + Sphinganine <=> CoA + Dihydroceramide (R06517, EC 2.3.1.291, 2.3.1.297, 2.3.1.298, 2.3.1.299). Catalysed by sphingoid base N-stearoyltransferase: Cers1 (127668347); sphingoid base N-palmitoyltransferase: Cers5 (127667240), Cers6 (127685423); very-long-chain ceramide synthase: Cers4 (127672874), Cers2 (127682990); very-long-chain ceramide synthase / ultra-long-chain ceramide synthase: Cers3 (127681812).
4) Dihydroceramide => N-Acylsphingosine. Reaction R06519. No gene is listed for this step.
5) N-Acylsphingosine => Sphingosine. N-Acylsphingosine + H2O <=> Fatty acid + Sphingosine (R01494, EC 3.5.1.23). Catalysed by alkaline ceramidase: Acer2 (127680914), Acer1 (127692815); acid ceramidase: Asah1 (127668526); neutral ceramidase: Asah2 (127677490).

## Lactosylceramide biosynthesis (module M00066, complete in this genome)
1) N-Acylsphingosine => Glucosylceramide. UDP-glucose + N-Acylsphingosine <=> UDP + Glucosylceramide (R01497, EC 2.4.1.80). Catalysed by ceramide glucosyltransferase: Ugcg (127680831).
2) Glucosylceramide => Lactosylceramide. Glucosylceramide + UDP-alpha-D-galactose <=> Lactosylceramide + UDP (R03354, EC 2.4.1.274). Catalysed by beta-1,4-galactosyltransferase 6: B4galt6 (127663587); beta-1,4-galactosyltransferase 5: B4galt5 (127686284).

## Sphingosine degradation (module M00100, complete in this genome)
1) Sphingosine => Sphingosine 1-phosphate. Sphingosine + ATP <=> Sphingosine 1-phosphate + ADP (R01926, EC 2.7.1.91). Catalysed by sphingosine kinase: Sphk2 (127668961), Sphk1 (127695118).
2) Sphingosine 1-phosphate => Ethanolamine phosphate. Sphingosine 1-phosphate <=> Ethanolamine phosphate + Hexadecenal (R06516, EC 4.1.2.27). Catalysed by sphinganine-1-phosphate aldolase: Sgpl1 (127669447).

## Sulfoglycolipids biosynthesis, ceramide/1-alkyl-2-acylglycerol => sulfatide/seminolipid (module M00067, complete in this genome)
1) N-Acylsphingosine => Galactosylceramide. UDP-alpha-D-galactose + N-Acylsphingosine <=> UDP + Galactosylceramide (R01500, EC 2.4.1.47). Catalysed by ceramide galactosyltransferase: Ugt8 (127682714).
2) Galactosylceramide => Sulfatide. 3'-Phosphoadenylyl sulfate + Galactosylceramide <=> Adenosine 3',5'-bisphosphate + Sulfatide (R04017, EC 2.8.2.11). Catalysed by galactosylceramide sulfotransferase: Gal3st1 (127696619).
3) New starting compound: 1-Alkyl-2-acylglycerol => Galactosyl-1-alkyl-2-acylglycerol. 1-Alkyl-2-acylglycerol + UDP-alpha-D-galactose <=> Galactosyl-1-alkyl-2-acylglycerol + UDP (R10804, EC 2.4.1.47). Catalysed by ceramide galactosyltransferase: Ugt8.
4) Galactosyl-1-alkyl-2-acylglycerol => Seminolipid. 3'-Phosphoadenylyl sulfate + Galactosyl-1-alkyl-2-acylglycerol <=> Adenosine 3',5'-bisphosphate + Seminolipid (R10805, EC 2.8.2.11). Catalysed by galactosylceramide sulfotransferase: Gal3st1.

## Further reactions
Dihydroceramide => Sphinganine. Dihydroceramide + H2O <=> Fatty acid + Sphinganine (R06518, EC 3.5.1.23). Catalysed by dihydroceramidase: Acer3 (127665706); acid ceramidase: Asah1; neutral ceramidase: Asah2.
Sphinganine => Sphinganine 1-phosphate. ATP + Sphinganine <=> ADP + Sphinganine 1-phosphate (R02976, EC 2.7.1.91). Catalysed by sphingosine kinase: Sphk2, Sphk1.
Sphinganine 1-phosphate => Ethanolamine phosphate. Sphinganine 1-phosphate <=> Ethanolamine phosphate + Hexadecanal (R02464, EC 4.1.2.27). Catalysed by sphinganine-1-phosphate aldolase: Sgpl1.
Sphinganine 1-phosphate => Sphinganine. Sphinganine 1-phosphate + H2O <=> Sphinganine + Orthophosphate (R06520, EC 3.1.3.4). Catalysed by phospholipid phosphatase: 127670636; sphingosine-1-phosphate phosphatase 1: Sgpp1 (127687229); sphingosine-1-phosphate phosphotase 2: Sgpp2 (127693038).
Phytoceramide => Phytosphingosine. Phytoceramide + H2O <=> Fatty acid + Phytosphingosine (R06528, EC 3.5.1.23). Catalysed by acid ceramidase: Asah1; neutral ceramidase: Asah2.
N-Acylsphingosine => Ceramide 1-phosphate. ATP + N-Acylsphingosine <=> ADP + Ceramide 1-phosphate (R01495, EC 2.7.1.138). Catalysed by ceramide kinase: Cerk (127667996).
Ceramide 1-phosphate => N-Acylsphingosine. Ceramide 1-phosphate + H2O <=> N-Acylsphingosine + Orthophosphate (R06522, EC 3.1.3.4). Catalysed by phospholipid phosphatase: 127670636; sphingosine-1-phosphate phosphatase 1: Sgpp1; sphingosine-1-phosphate phosphotase 2: Sgpp2.
Galactosylceramide => N-Acylsphingosine. Galactosylceramide + H2O <=> D-Galactose + N-Acylsphingosine (R03617, EC 3.2.1.46). Catalysed by galactosylceramidase: Galc (127687051).
Sphingomyelin => N-Acylsphingosine. Sphingomyelin + H2O <=> N-Acylsphingosine + Choline phosphate (R02541, EC 3.1.4.12). Catalysed by sphingomyelin phosphodiesterase: Smpd1 (127663820); sphingomyelin phosphodiesterase 2: Smpd2 (127670002); sphingomyelin phosphodiesterase 3: Smpd3 (127671437); sphingomyelin phosphodiesterase 4: Smpd4 (127665750); ectonucleotide pyrophosphatase/phosphodiesterase family member 7: Enpp7 (127695495).
N-Acylsphingosine <=> Sphingomyelin. N-Acylsphingosine + Phosphatidylcholine <=> Sphingomyelin + 1,2-Diacyl-sn-glycerol (R08969, EC 2.7.8.27). Catalysed by sphingomyelin synthase / ceramide phosphoethanolamine synthase / phosphatidylethanolamine phospholipase C: Sgms2 (127682683), Sgms1 (127688494).
N-Acylsphingosine => Ceramide phosphoethanolamine. Phosphatidylethanolamine + N-Acylsphingosine <=> Ceramide phosphoethanolamine + 1,2-Diacyl-sn-glycerol (R13541, EC 2.7.8.48). Catalysed by sphingomyelin synthase / ceramide phosphoethanolamine synthase / phosphatidylethanolamine phospholipase C: Sgms2, Sgms1; ceramide phosphoethanolamine synthase / phosphatidylethanolamine phospholipase C: Samd8 (127690507).
Digalactosylceramide => Galactosylceramide. Digalactosylceramide + H2O <=> Galactosylceramide + D-Galactose (R04019, EC 3.2.1.22). Catalysed by alpha-galactosidase: Gla (127674819).
Sulfatide => Galactosylceramide. Sulfatide + H2O <=> Galactosylceramide + Sulfate (R04856, EC 3.1.6.8). Catalysed by arylsulfatase A: Arsa (127667765).
Digalactosylceramide => Digalactosylceramide sulfate. 3'-Phosphoadenylyl sulfate + Digalactosylceramide <=> Adenosine 3',5'-bisphosphate + Digalactosylceramide sulfate (R05105, EC 2.8.2.11). Catalysed by galactosylceramide sulfotransferase: Gal3st1.
Sphingosine => N-Acylsphingosine. Acyl-CoA + Sphingosine <=> CoA + N-Acylsphingosine (R01496, EC 2.3.1.291, 2.3.1.297, 2.3.1.298, 2.3.1.299). Catalysed by sphingoid base N-stearoyltransferase: Cers1; sphingoid base N-palmitoyltransferase: Cers5, Cers6; very-long-chain ceramide synthase: Cers4, Cers2; very-long-chain ceramide synthase / ultra-long-chain ceramide synthase: Cers3.
Sphingosine => Psychosine. UDP-alpha-D-galactose + Sphingosine <=> UDP + Psychosine (R01928, EC 2.4.1.47). Catalysed by ceramide galactosyltransferase: Ugt8.
Psychosine => Sphingosine. Psychosine + H2O <=> D-Galactose + Sphingosine (R13179, EC 3.2.1.46). Catalysed by galactosylceramidase: Galc.
Glucosylceramide => N-Acylsphingosine. Glucosylceramide + H2O <=> D-Glucose + N-Acylsphingosine (R01498, EC 3.2.1.45). Catalysed by glucosylceramidase: Gba1 (127683114); non-lysosomal glucosylceramidase: Gba2 (127680716).
Lactosylceramide => Glucosylceramide. Lactosylceramide + H2O <=> Glucosylceramide + D-Galactose (R03355, EC 3.2.1.23). Catalysed by beta-galactosidase: Glb1 (127688437).
Lactosylceramide => Lactosylceramide sulfate. 3'-Phosphoadenylyl sulfate + Lactosylceramide <=> Adenosine 3',5'-bisphosphate + Lactosylceramide sulfate (R12960, EC 2.8.2.11). Catalysed by galactosylceramide sulfotransferase: Gal3st1.
Lactosylceramide sulfate => Lactosylceramide. Lactosylceramide sulfate + H2O <=> Lactosylceramide + Sulfate (R12961, EC 3.1.6.8). Catalysed by arylsulfatase A: Arsa.
Lactosylceramide sulfate => Gangliotriaosylceramide-II3 sulfate. UDP-N-acetyl-D-galactosamine + Lactosylceramide sulfate <=> UDP + Gangliotriaosylceramide-II3 sulfate (R12962, EC 2.4.1.92). Catalysed by (N-Acetylneuraminyl)-galactosylglucosylceramide N-acetylgalactosaminyltransferase: B4galnt1 (127670493).
Gangliotriaosylceramide-II3 sulfate => Lactosylceramide sulfate. Gangliotriaosylceramide-II3 sulfate + H2O <=> Lactosylceramide sulfate + N-Acetyl-D-galactosamine (R12963, EC 3.2.1.52). Catalysed by hexosaminidase: Hexb (127666930), Hexa (127688966).
Sphingosine 1-phosphate => Sphingosine. Sphingosine 1-phosphate + H2O <=> Sphingosine + Orthophosphate (R06521, EC 3.1.3.4). Catalysed by phospholipid phosphatase: 127670636; sphingosine-1-phosphate phosphatase 1: Sgpp1; sphingosine-1-phosphate phosphotase 2: Sgpp2.
GM4 => Galactosylceramide. Galactosylceramide + N-Acetylneuraminate <=> GM4 + H2O (R04018, EC 3.2.1.18). Catalysed by sialidase-1: Neu1 (127669560); sialidase-2/3/4: Neu3 (127665372), Neu4 (127692629), Neu2 (127692994).
Globoside => alpha-D-Galactosyl-(1->4)-beta-D-galactosyl-(1->4)-beta-D-glucosyl-(1<->1)-ceramide. alpha-D-Galactosyl-(1->4)-beta-D-galactosyl-(1->4)-beta-D-glucosyl-(1<->1)-ceramide + N-Acetyl-D-galactosamine <=> Globoside + H2O (R04184, EC 3.2.1.52). Catalysed by hexosaminidase: Hexb, Hexa.
alpha-D-Galactosyl-(1->4)-beta-D-galactosyl-(1->4)-beta-D-glucosyl-(1<->1)-ceramide => Lactosylceramide. alpha-D-Galactosyl-(1->4)-beta-D-galactosyl-(1->4)-beta-D-glucosyl-(1<->1)-ceramide + H2O <=> D-Galactose + Lactosylceramide (R03618, EC 3.2.1.22). Catalysed by alpha-galactosidase: Gla.
D-Galactosyl-N-acetyl-D-galactosaminyl-(N-acetylneuraminyl)-D-galactosyl-D-glucosylceramide => N-Acetyl-D-galactosaminyl-(N-acetylneuraminyl)-D-galactosyl-D-glucosylceramide. D-Galactosyl-N-acetyl-D-galactosaminyl-(N-acetylneuraminyl)-D-galactosyl-D-glucosylceramide + H2O <=> N-Acetyl-D-galactosaminyl-(N-acetylneuraminyl)-D-galactosyl-D-glucosylceramide + D-Galactose (R04633, EC 3.2.1.23). Catalysed by beta-galactosidase: Glb1.
N-Acetyl-D-galactosaminyl-(N-acetylneuraminyl)-D-galactosyl-D-glucosylceramide => GM3. N-Acetyl-D-galactosaminyl-(N-acetylneuraminyl)-D-galactosyl-D-glucosylceramide + H2O <=> GM3 + N-Acetyl-D-galactosamine (R04586, EC 3.2.1.52). Catalysed by hexosaminidase: Hexb, Hexa.
GM3 => Lactosylceramide. Lactosylceramide + N-Acetylneuraminate <=> GM3 + H2O (R03491, EC 3.2.1.18). Catalysed by sialidase-1: Neu1; sialidase-2/3/4: Neu3, Neu4, Neu2.
GA1 => GA2. GA1 + H2O <=> GA2 + D-Galactose (R05112, EC 3.2.1.23). Catalysed by beta-galactosidase: Glb1.
GA2 => Lactosylceramide. GA2 + H2O <=> Lactosylceramide + N-Acetyl-D-galactosamine (R03492, EC 3.2.1.52). Catalysed by hexosaminidase: Hexb, Hexa.
D-Glucosylsphingosine => Sphingosine. D-Glucosylsphingosine + H2O <=> D-Glucose + Sphingosine (R13178, EC 3.2.1.45). Catalysed by glucosylceramidase: Gba1; non-lysosomal glucosylceramidase: Gba2.

## Other genes on the map
Psap (127669570): (RefSeq) prosaposin isoform X1 [K12382]
Psapl1 (127696465): (RefSeq) proactivator polypeptide-like 1 [K12382]
Gm2a (127694078): (RefSeq) ganglioside GM2 activator [K12383]

## Modules complete in this genome
Lactosylceramide biosynthesis (M00066)
Sphingosine biosynthesis (M00099)
Sphingosine degradation (M00100)
Sulfoglycolipids biosynthesis, ceramide/1-alkyl-2-acylglycerol => sulfatide/seminolipid (M00067)
Ceramide biosynthesis (M00094)
